Pantothenate and CoA biosynthesis - Trichoplax adhaerens (placozoan)
KEGG pathway tad00770
Organism: Trichoplax adhaerens (placozoan) (Eukaryotes > Animals > other Eumetazoa > Placozoans)
The steps and any description are KEGG's general ones. This genome's genes are matched to them by orthology.
Class: Metabolism > Metabolism of cofactors and vitamins

Coenzyme A biosynthesis, pantothenate => CoA (module M00120, complete in this genome):
Step 1: Pantothenate => D-4'-Phosphopantothenate. ATP + Pantothenate <=> ADP + D-4'-Phosphopantothenate (R03018, EC 2.7.1.33). Catalysed by type II pantothenate kinase: TRIADDRAFT_61521.
Step 2: D-4'-Phosphopantothenate => (R)-4'-Phosphopantothenoyl-L-cysteine. ATP + D-4'-Phosphopantothenate + L-Cysteine <=> AMP + Diphosphate + (R)-4'-Phosphopantothenoyl-L-cysteine (R04230, EC 6.3.2.51). Catalysed by phosphopantothenate---cysteine ligase (ATP): TRIADDRAFT_21703.
Step 3: (R)-4'-Phosphopantothenoyl-L-cysteine => Pantetheine 4'-phosphate. (R)-4'-Phosphopantothenoyl-L-cysteine <=> Pantetheine 4'-phosphate + CO2 (R03269, EC 4.1.1.36). Catalysed by phosphopantothenoylcysteine decarboxylase: TRIADDRAFT_49959.
Step 4: Pantetheine 4'-phosphate <=> Dephospho-CoA. ATP + Pantetheine 4'-phosphate <=> Diphosphate + Dephospho-CoA (R03035, EC 2.7.7.3). Catalysed by phosphopantetheine adenylyltransferase / dephospho-CoA kinase: TRIADDRAFT_55032.
Step 5: Dephospho-CoA => CoA. ATP + Dephospho-CoA <=> ADP + CoA (R00130, EC 2.7.1.24). Catalysed by phosphopantetheine adenylyltransferase / dephospho-CoA kinase: TRIADDRAFT_55032.

Further reactions:
L-Valine <=> 3-Methyl-2-oxobutanoic acid. L-Valine + 2-Oxoglutarate <=> 3-Methyl-2-oxobutanoic acid + L-Glutamate (R01214, EC 2.6.1.42). Catalysed by branched-chain amino acid aminotransferase: TRIADDRAFT_61621.
3-Aminopropanal => beta-Alanine. 3-Aminopropanal + NAD+ + H2O <=> beta-Alanine + NADH + H+ (R00904, EC 1.2.1.3). Catalysed by aldehyde dehydrogenase (NAD+): TRIADDRAFT_23891, TRIADDRAFT_37388, TRIADDRAFT_59449, TRIADDRAFT_62530.
Pantetheine 4'-phosphate <=> Dephospho-CoA. Dephospho-CoA + H2O <=> Pantetheine 4'-phosphate + AMP (R03036, EC 3.6.1.9). Catalysed by ectonucleotide pyrophosphatase/phosphodiesterase family member 1/3: TRIADDRAFT_58865, TRIADDRAFT_58867, TRIADDRAFT_58868, TRIADDRAFT_64138.
CoA + Apo-[acyl-carrier protein] => Acyl-carrier protein + Adenosine 3',5'-bisphosphate. CoA + Apo-[acyl-carrier protein] <=> Adenosine 3',5'-bisphosphate + Acyl-carrier protein (R01625, EC 2.7.8.-). Catalysed by 4'-phosphopantetheinyl transferase: TRIADDRAFT_33740.
5,6-Dihydrouracil => 3-Ureidopropionate. 5,6-Dihydrouracil + H2O <=> 3-Ureidopropionate (R02269, EC 3.5.2.2). Catalysed by dihydropyrimidinase: TRIADDRAFT_63495.
3-Ureidopropionate => beta-Alanine. 3-Ureidopropionate + H2O <=> beta-Alanine + CO2 + Ammonia (R00905, EC 3.5.1.6). Catalysed by beta-ureidopropionase: TRIADDRAFT_26813.
Pantetheine => Pantetheine 4'-phosphate. ATP + Pantetheine <=> ADP + Pantetheine 4'-phosphate (R02971, EC 2.7.1.33). Catalysed by type II pantothenate kinase: TRIADDRAFT_61521.
Pantetheine => Pantothenate. Pantetheine + H2O <=> Pantothenate + Cysteamine (R02973, EC 3.5.1.92). Catalysed by pantetheine hydrolase: TRIADDRAFT_21249.
N-((R)-Pantothenoyl)-L-cysteine => (R)-4'-Phosphopantothenoyl-L-cysteine. ATP + N-((R)-Pantothenoyl)-L-cysteine <=> ADP + (R)-4'-Phosphopantothenoyl-L-cysteine (R04391, EC 2.7.1.33). Catalysed by type II pantothenate kinase: TRIADDRAFT_61521.

Modules complete in this genome:
Coenzyme A biosynthesis, pantothenate => CoA (M00120)
